Reactions with no subsystem in unclassified Prevotella (metagenomic species pangenome msp_0549) (part 2 of 4)
Subsystem of Gut microbiome atlas model msp_0549, a genome-scale metabolic model of unclassified Prevotella (metagenomic species pangenome msp_0549). It holds 640 reactions.

140. 2-acyl-glycerophospho-glycerol acyltransferase (n-C16:1) (rxn07964), EC 2.3.1.40
   ATP + H+ + hexadecenoate + 2-Acyl-sn-glycero-3-phosphoglycerol hexadec-9-enoyl -> PPi + AMP + Phosphatidylglycerol dihexadec-9-enoyl  (cytosol)

141. fatty-acid-CoA ligase (hexadecenoate transport via vectoral Co-A coupling) (rxn08453), EC 6.2.1.3
   ATP + CoA + H+ + hexadecenoate -> PPi + AMP + Hexadecenoyl-CoA  (cytosol)

142. 2-acyl-glycerophospho-ethanolamine acyltransferase (n-C14:0) (rxn07947), EC 2.3.1.40
   ATP + H+ + Myristic acid + 2-Acyl-sn-glycero-3-phosphoethanolamine tetradecanoyl -> PPi + AMP + phosphatidylethanolamine ditetradecanoyl  (cytosol)

143. 2-acyl-glycerophospho-glycerol acyltransferase (n-C14:0) (rxn07961), EC 2.3.1.40
   ATP + H+ + Myristic acid + 2-Acyl-sn-glycero-3-phosphoglycerol tetradecanoyl -> PPi + AMP + Phosphatidylglycerol ditetradecanoyl  (cytosol)

144. 2-acyl-glycerophospho-ethanolamine acyltransferase (n-C12:0) (rxn07946), EC 2.3.1.40
   ATP + H+ + ddca + 2-Acyl-sn-glycero-3-phosphoethanolamine dodecanoyl -> PPi + AMP + phosphatidylethanolamine didodecanoyl  (cytosol)

145. Phosphatidylserine decarboxylase (n-C12:0) (rxn09197), EC 4.1.1.65
   2 H+ + phosphatidylserine didodecanoyl <-> CO2 + phosphatidylethanolamine didodecanoyl  (cytosol)

146. 2-acyl-glycerophospho-glycerol acyltransferase (n-C12:0) (rxn07960), EC 2.3.1.40
   ATP + H+ + ddca + 2-Acyl-sn-glycero-3-phosphoglycerol dodecanoyl -> PPi + AMP + Phosphatidylglycerol didodecanoyl  (cytosol)

147. fatty-acid-CoA ligase (dodecanoate transport via vectoral Co-A coupling) (rxn08449), EC 6.2.1.3
   ATP + CoA + H+ + ddca -> PPi + AMP + Lauroyl-CoA  (cytosol)

148. 2-acyl-glycerophospho-ethanolamine acyltransferase (n-C18:1) (rxn07952), EC 2.3.1.40
   ATP + H+ + octadecenoate + 2-Acyl-sn-glycero-3-phosphoethanolamine octadec-11-enoyl -> PPi + AMP + phosphatidylethanolamine dioctadec-11-enoyl  (cytosol)

149. cyclopropane fatty acid synthase (Phosphatidylethanolamine, n-C18:0) (rxn08208), EC 2.1.1.79
   2 S-Adenosyl-L-methionine + phosphatidylethanolamine dioctadec-11-enoyl -> 2 S-Adenosyl-homocysteine + 3 H+ + cyclopropane phosphatidylethanolamine dioctadec-11,12-cyclo-anoyl  (cytosol)

150. Phosphatidylserine decarboxylase (n-C18:1) (rxn09203), EC 4.1.1.65
   2 H+ + phosphatidylserine dioctadec-11-enoyl <-> CO2 + phosphatidylethanolamine dioctadec-11-enoyl  (cytosol)

151. 2-acyl-glycerophospho-glycerol acyltransferase (n-C18:1) (rxn07966), EC 2.3.1.40
   ATP + H+ + octadecenoate + 2-Acyl-sn-glycero-3-phosphoglycerol octadec-11-enoyl -> PPi + AMP + Phosphatidylglycerol dioctadec-11-enoyl  (cytosol)

152. fatty-acid-CoA ligase (octadecenoate transport via vectoral Co-A coupling) (rxn08455), EC 6.2.1.3
   ATP + CoA + H+ + octadecenoate -> PPi + AMP + Octadecenoyl-CoA  (cytosol)

153. Lysophospholipase L1 (2-acylglycerophosphotidate, n-C14:1) (periplasm) (rxn08798), EC 3.1.1.5
   H2O + 1-tetradec-7-enoyl-sn-glycerol 3-phosphate -> H+ + Glycerol-3-phosphate + tetradecenoate  (cytosol)

154. 2-acyl-glycerophospho-ethanolamine acyltransferase (n-C14:1) (rxn07948), EC 2.3.1.40
   ATP + H+ + tetradecenoate + 2-Acyl-sn-glycero-3-phosphoethanolamine tetradec-7-enoyl -> PPi + AMP + phosphatidylethanolamine ditetradec-7-enoyl  (cytosol)

155. Phosphatidylserine decarboxylase (n-C14:1) (rxn09199), EC 4.1.1.65
   2 H+ + phosphatidylserine ditetradec-7-enoyl <-> CO2 + phosphatidylethanolamine ditetradec-7-enoyl  (cytosol)

156. 2-acyl-glycerophospho-glycerol acyltransferase (n-C14:1) (rxn07962), EC 2.3.1.40
   ATP + H+ + tetradecenoate + 2-Acyl-sn-glycero-3-phosphoglycerol tetradec-7-enoyl -> PPi + AMP + Phosphatidylglycerol ditetradec-7-enoyl  (cytosol)

157. fatty-acid-CoA ligase (tetradecenoate transport via vectoral Co-A coupling) (rxn08451), EC 6.2.1.3
   ATP + CoA + H+ + tetradecenoate -> PPi + AMP + Tetradecenoyl-CoA  (cytosol)

158. CDP-diacylglycerol synthetase (n-C14:1) (rxn08308), EC 2.7.7.41
   CTP + 1,2-ditetradec-7-enoyl-sn-glycerol 3-phosphate <-> PPi + CDP-1,2-ditetradec-7-enoylglycerol  (cytosol)

159. CDP-Diacylglycerol pyrophostatase (n-C14:1) (rxn08201), EC 3.6.1.26
   H2O + CDP-1,2-ditetradec-7-enoylglycerol -> CMP + 1,2-ditetradec-7-enoyl-sn-glycerol 3-phosphate  (cytosol)

160. Phosphatidylserine syntase (n-C14:1) (rxn09207), EC 2.7.8.8
   L-Serine + CDP-1,2-ditetradec-7-enoylglycerol -> CMP + H+ + phosphatidylserine ditetradec-7-enoyl  (cytosol)

161. CDP-diacylglycerol synthetase (n-C12:0) (rxn08306), EC 2.7.7.41
   CTP + 1,2-didodecanoyl-sn-glycerol 3-phosphate <-> PPi + CDP-1,2-didodecanoylglycerol  (cytosol)

162. CDP-Diacylglycerol pyrophostatase (n-C12:0) (rxn08199), EC 3.6.1.26
   H2O + CDP-1,2-didodecanoylglycerol -> CMP + 1,2-didodecanoyl-sn-glycerol 3-phosphate  (cytosol)

163. Phosphatidylserine syntase (n-C12:0) (rxn09205), EC 2.7.8.8
   L-Serine + CDP-1,2-didodecanoylglycerol -> CMP + H+ + phosphatidylserine didodecanoyl  (cytosol)

164. CDP-diacylglycerol synthetase (n-C18:1) (rxn08312), EC 2.7.7.41
   CTP + 1,2-dioctadec-11-enoyl-sn-glycerol 3-phosphate <-> PPi + CDP-1,2-dioctadec-11-enoylglycerol  (cytosol)

165. CDP-Diacylglycerol pyrophostatase (n-C18:1) (rxn08205), EC 3.6.1.26
   H2O + CDP-1,2-dioctadec-11-enoylglycerol -> CMP + 1,2-dioctadec-11-enoyl-sn-glycerol 3-phosphate  (cytosol)

166. Phosphatidylserine syntase (n-C18:1) (rxn09211), EC 2.7.8.8
   L-Serine + CDP-1,2-dioctadec-11-enoylglycerol -> CMP + H+ + phosphatidylserine dioctadec-11-enoyl  (cytosol)

167. fatty-acyl-ACP hydrolase (rxn09455), EC 3.1.2.14
   H2O + Octadecenoyl-ACP -> H+ + ACP + octadecenoate  (cytosol)

168. 3-oxoacyl-[acyl-carrier-protein] reductase (n-C18:1) (rxn07993), EC 1.1.1.100
   NADPH + H+ + 3-oxo-cis-vacc-11-enoyl-[acyl-carrier protein] -> NADP + (R)-3-hydroxy-cis-vacc-11-enoyl-[acyl-carrier protein]  (cytosol)

169. fatty-acyl-ACP hydrolase (rxn08437), EC 3.1.2.14
   H2O + Hexadecenoyl-ACP -> H+ + ACP + hexadecenoate  (cytosol)

170. 3-oxoacyl-[acyl-carrier-protein] reductase (n-C16:1) (rxn07991), EC 1.1.1.100
   NADPH + H+ + 3-oxo-cis-palm-9-eoyl-[acyl-carrier protein] -> NADP + (R)-3-hydroxy-cis-palm-9-eoyl-[acyl-carrier protein]  (cytosol)

171. fatty-acyl-ACP hydrolase (rxn08435), EC 3.1.2.14
   H2O + Tetradecenoyl-ACP -> H+ + ACP + tetradecenoate  (cytosol)

172. 3-oxoacyl-[acyl-carrier-protein] reductase (n-C18:0) (rxn07992), EC 1.1.1.100
   NADPH + H+ + 3-Oxooctadecanoyl-[acyl-carrier protein] -> NADP + R-3-Hydroxyoctadecanoyl-acyl-carrierprotein-  (cytosol)

173. b-ketoacyl synthetase (n-C14:0) (rxn05744), EC 2.3.1.41
   12 NADPH + Acetyl-CoA + 17 H+ + 6 Malonyl-CoA -> 5 H2O + 12 NADP + 7 CoA + 6 CO2 + Myristic acid  (cytosol)

174. Acetyl-CoA:carbon-dioxide ligase (ADP-forming) (rxn06673), EC 6.4.1.2
   Acetyl-CoA + Carboxybiotin-carboxyl-carrier protein -> Malonyl-CoA + Holo-[carboxylase]  (cytosol)

175. KAS1 (rxn05274), EC 2.3.1.41
   10 NADPH + 14 H+ + 5 Malonyl-CoA + Isobutyryl-CoA -> 4 H2O + 10 NADP + 6 CoA + 5 CO2 + fa1  (cytosol)

176. FACOAL140(ISO) (rxn05247), EC 6.2.1.3
   ATP + CoA + H+ + fa1 -> PPi + AMP + fa1coa  (cytosol)

177. fatty-acid--CoA ligase (Iso-C14:0) (rxn10404), EC 6.2.1.3
   ATP + CoA + H+ + fa1 -> PPi + AMP + Iso-C14:0 CoA  (cytosol)

178. KAS11 (rxn05275), EC 2.3.1.41
   12 NADPH + 17 H+ + 6 Malonyl-CoA + Isovaleryl-CoA -> 5 H2O + 12 NADP + 7 CoA + 6 CO2 + fa11  (cytosol)

179. FACOAL170(ISO) (rxn05252), EC 6.2.1.3
   ATP + CoA + H+ + fa11 -> PPi + AMP + fa11coa  (cytosol)

180. fatty-acid--CoA ligase (Iso-C17:0) (rxn10409), EC 6.2.1.3
   ATP + CoA + H+ + fa11 -> PPi + AMP + Iso-C17:0 CoA  (cytosol)

181. KAS12 (rxn05276), EC 2.3.1.41
   12 NADPH + 17 H+ + 6 Malonyl-CoA + 2-Methylbutyryl-CoA -> 5 H2O + 12 NADP + 7 CoA + 6 CO2 + fa12  (cytosol)

182. FACOAL170(anteiso) (rxn05251), EC 6.2.1.3
   ATP + CoA + H+ + fa12 -> PPi + AMP + fa12coa  (cytosol)

183. fatty-acid--CoA ligase (anteiso-C17:0) (rxn10408), EC 6.2.1.3
   ATP + CoA + H+ + fa12 -> PPi + AMP + Anteiso-C17:0 CoA  (cytosol)

184. KAS3 (rxn05278), EC 2.3.1.41
   10 NADPH + 14 H+ + 5 Malonyl-CoA + Isovaleryl-CoA -> 4 H2O + 10 NADP + 6 CoA + 5 CO2 + fa3  (cytosol)

185. FACOAL150(ISO) (rxn05249), EC 6.2.1.3
   ATP + CoA + H+ + fa3 -> PPi + AMP + fa3coa  (cytosol)

186. fatty-acid--CoA ligase (Iso-C15:0) (rxn10406), EC 6.2.1.3
   ATP + CoA + H+ + fa3 -> PPi + AMP + Iso-C15:0 CoA  (cytosol)

187. KAS4 (rxn05279), EC 2.3.1.41
   10 NADPH + 14 H+ + 5 Malonyl-CoA + 2-Methylbutyryl-CoA -> 4 H2O + 10 NADP + 6 CoA + 5 CO2 + fa4  (cytosol)

188. FACOAL150(anteiso) (rxn05248), EC 6.2.1.3
   ATP + CoA + H+ + fa4 -> PPi + AMP + fa4coa  (cytosol)

189. fatty-acid--CoA ligase (anteiso-C15:0) (rxn10405), EC 6.2.1.3
   ATP + CoA + H+ + fa4 -> PPi + AMP + Anteiso-C15:0 CoA  (cytosol)

190. KAS6 (rxn05280), EC 2.3.1.41
   12 NADPH + 17 H+ + 6 Malonyl-CoA + Isobutyryl-CoA -> 5 H2O + 12 NADP + 7 CoA + 6 CO2 + fa6  (cytosol)

191. FACOAL160(ISO) (rxn05250), EC 6.2.1.3
   ATP + CoA + H+ + fa6 -> PPi + AMP + fa6coa  (cytosol)

192. fatty-acid--CoA ligase (Iso-C16:0) (rxn10407), EC 6.2.1.3
   ATP + CoA + H+ + fa6 -> PPi + AMP + Iso-C16:0 CoA  (cytosol)

193. b-ketoacyl synthetase (Anteiso-C17:1) (rxn10026), EC 2.3.1.41
   11 NADPH + 16 H+ + 6 Malonyl-CoA + 2-Methylbutyryl-CoA <-> 5 H2O + 11 NADP + 7 CoA + 6 CO2 + Fatty acid (Anteiso-C17:1)  (cytosol)

194. fatty-acid--CoA ligase (anteiso-C17:1) (rxn10020), EC 6.2.1.3
   ATP + CoA + Fatty acid (Anteiso-C17:1) -> PPi + AMP + Anteiso-C17:1 CoA  (cytosol)

195. b-ketoacyl synthetase (n-C18:0) (rxn10029), EC 2.3.1.41
   16 NADPH + Acetyl-CoA + 23 H+ + 8 Malonyl-CoA -> 7 H2O + 16 NADP + 9 CoA + 8 CO2 + ocdca  (cytosol)

196. b-ketoacyl synthetase (n-C18:1) (rxn10030), EC 2.3.1.41
   15 NADPH + Acetyl-CoA + 22 H+ + 8 Malonyl-CoA -> 7 H2O + 15 NADP + 9 CoA + 8 CO2 + octadecenoate  (cytosol)

197. b-ketoacyl synthetase (Iso-C16:1) (rxn10034), EC 2.3.1.41
   11 NADPH + 16 H+ + 6 Malonyl-CoA + Isobutyryl-CoA <-> 5 H2O + 11 NADP + 7 CoA + 6 CO2 + Fatty acid (Iso-C16:1)  (cytosol)

198. fatty-acid--CoA ligase (Iso-C16:1) (rxn10019), EC 6.2.1.3
   ATP + CoA + Fatty acid (Iso-C16:1) -> PPi + AMP + Iso-C16:1 CoA  (cytosol)

199. b-ketoacyl synthetase (n-C16:1) (rxn10036), EC 2.3.1.41
   13 NADPH + Acetyl-CoA + 19 H+ + 7 Malonyl-CoA -> 6 H2O + 13 NADP + 8 CoA + 7 CO2 + hexadecenoate  (cytosol)

200. b-ketoacyl synthetase (Iso-C17:1) (rxn10038), EC 2.3.1.41
   11 NADPH + 16 H+ + 6 Malonyl-CoA + Isovaleryl-CoA <-> 5 H2O + 11 NADP + 7 CoA + 6 CO2 + Fatty acid (Iso-C17:1)  (cytosol)

201. fatty-acid--CoA ligase (Iso-C17:1) (rxn10021), EC 6.2.1.3
   ATP + CoA + Fatty acid (Iso-C17:1) -> PPi + AMP + Iso-C17:1 CoA  (cytosol)

202. biotin-carboxyl-carrier-protein:carbon-dioxide ligase (ADP-forming) (rxn06672), EC 6.3.4.14
   ATP + H2CO3 + Holo-[carboxylase] <-> ADP + Phosphate + H+ + Carboxybiotin-carboxyl-carrier protein  (cytosol)

203. Acetyl-CoA:heparan-alpha-D-glucosaminide N-acetyltransferase (rxn06699), EC 2.3.1.78
   Acetyl-CoA + Heparan sulfate alpha-D-glucosaminide <-> CoA + Heparan sulfate N-acetyl-alpha-D-glucosaminide  (cytosol)

204. acetyl-CoA:anthranilate acetyltransferase (rxn08034), EC 2.3.1.118
   Acetyl-CoA + Anthranilate -> CoA + N-Acetylanthranilate  (cytosol)

205. D-glucose O-acetyltransferase (rxn08607), EC 2.3.1.79
   Acetyl-CoA + D-Glucose -> CoA + 6-Acetyl-D-glucose  (cytosol)

206. Spermidine acetyltransferase (N8) (rxn09265), EC 2.3.1.57
   Acetyl-CoA + Spermidine -> CoA + H+ + N8-Acetylspermidine  (cytosol)

207. Spermidine acetyltransferase (spermine) (rxn09949), EC 2.3.1.57
   2 Acetyl-CoA + Spermine -> 2 CoA + 2 H+ + N1,N12-Diacetylspermine  (cytosol)

208. Acetyl-CoA:N-hydroxyarylamine O-acetyltransferase (rxn11588), EC 2.3.1.118
   Acetyl-CoA + N-Hydroxyarylamine -> CoA + N-(Acetyloxy)benzenamine  (cytosol)

209. Acetyl-CoA:histone acetyltransferase (rxn11984), EC 2.3.1.48
   Acetyl-CoA + Histone-L-lysine -> CoA + Acetylhistone  (cytosol)

210. acetyl-CoA:phosphinothricin N-acetyltransferase (rxn14279), EC 2.3.1.183
   Acetyl-CoA + Phosphinothricin <-> CoA + N-Acetylphinothricin  (cytosol)

211. Glycodeoxycholate amidohydrolase (rxn03094), EC 3.5.1.24
   H2O + Glycodeoxycholate <-> Glycine + Deoxycholate  (cytosol)

212. glycine-cleavage complex (lipoamide), mitochondrial (rxn09499), EC 1.4.4.2
   Glycine + H+ + Lipoamide <-> CO2 + S-aminomethyldihydrolipoamide  (cytosol)

213. glycine-cleavage system (lipoamide) irreversible, mitochondrial (rxn09498), EC 2.1.2.10
   Tetrahydrofolate + S-aminomethyldihydrolipoamide <-> NH3 + 5-10-Methylenetetrahydrofolate + Dihydrolipoamide  (cytosol)

214. 5-Methyltetrahyfrofolate:(acceptor) oxidoreductase (rxn00909), EC 1.5.1.20, 1.7.99.5
   5-10-Methylenetetrahydrofolate + FADH2 <-> FAD + 5-Methyltetrahydrofolate  (cytosol)

215. 5,10-Methylenetetrahydrofolate:tRNA-UpsiC (rxn06459), EC 2.1.1.74
   5-10-Methylenetetrahydrofolate + FADH2 + tRNA UpsiC -> FAD + Tetrahydrofolate + tRNA TpsiC  (cytosol)

216. 5,6,7,8-Tetrahydrofolate:NAD+ oxidoreductase (rxn00685), EC 1.5.1.3
   NAD + Tetrahydrofolate -> NADH + 3 H+ + Folate  (cytosol)

217. 5,6,7,8-Tetrahydrofolate:NADP+ oxidoreductase (rxn00687), EC 1.5.1.3
   NADP + Tetrahydrofolate -> NADPH + 3 H+ + Folate  (cytosol)

218. TMDSf (rxn11007), EC 2.1.1.45
   5-10-Methylenetetrahydrofolate + dUMP + FMNH2 <-> FMN + Tetrahydrofolate + dTMP  (cytosol)

219. PDH2 (rxn10951), EC 1.2.7.1
   CoA + Pyruvate + FMN + H+ -> CO2 + Acetyl-CoA + FMNH2  (cytosol)

220. Dihydrolipoamide:NAD+ oxidoreductase (rxn01241), EC 1.8.1.4
   NAD + Dihydrolipoamide <-> NADH + H+ + Lipoamide  (cytosol)

221. thiazole phosphate synthesis (xylulose 5-phosphate), yeast-specific (rxn09631)
   Glycine + H+ + L-Cysteine + D-Xylulose5-phosphate + O-Acetyl-L-homoserine -> 3 H2O + CO2 + NH3 + Pyruvate + Acetate + GABA + 4-Methyl-5--2-phosphoethyl-thiazole  (cytosol)

222. Cystathionine L-homocysteine-lyase (deaminating) (rxn00950), EC 4.4.1.8
   H2O + Cystathionine <-> NH3 + Pyruvate + Homocysteine  (cytosol)

223. 2-Acetolactate pyruvate-lyase (carboxylating) (rxn02185), EC 2.2.1.6
   TPP + ALCTT <-> Pyruvate + 2-Hydroxyethyl-ThPP  (cytosol)

224. rxn05938, EC 1.2.7.1
   CoA + Pyruvate + Oxidizedferredoxin -> CO2 + Acetyl-CoA + H+ + Reducedferredoxin  (cytosol)

225. L-Glutamate:ferredoxin oxidoreductase (transaminating) (rxn05760), EC 1.4.7.1
   2 L-Glutamate + Oxidizedferredoxin <-> 2-Oxoglutarate + L-Glutamine + 2 H+ + Reducedferredoxin  (cytosol)

226. 4-Hydroxy-L-glutamate:2-oxoglutarate aminotransferase (rxn02339), EC 2.6.1.23, 2.6.1.1
   2-Oxoglutarate + 4-Hydroxy-L-glutamate <-> L-Glutamate + 4-Hydroxy-2-oxoglutarate  (cytosol)

227. 10-Formyltetrahydrofolate:L-glutamate ligase (ADP-forming) (rxn01210), EC 6.3.2.12, 6.3.2.17
   ATP + L-Glutamate + 10-Formyltetrahydrofolate -> ADP + Phosphate + H+ + 10-Formyl-THF-L-glutamate  (cytosol)

228. 10-Formyltetrahydrofolyl L-glutamate:L-glutamate gamma-ligase (rxn06882), EC 6.3.2.17
   ATP + L-Glutamate + 10-Formyl-THF-L-glutamate -> ADP + Phosphate + H+ + 10-Formyl-THF-polyglutamate  (cytosol)

229. Aromatic-amino-acid:2-oxoglutarate aminotransferase (rxn02236), EC 2.6.1.57
   L-Glutamate + Aromatic oxo acid -> 2-Oxoglutarate + 3 H+ + Aromatic amino acid  (cytosol)

230. 2-oxoglutarate synthase (rev) (rxn05939), EC 1.2.7.3
   CO2 + H+ + Succinyl-CoA + Reducedferredoxin <-> CoA + 2-Oxoglutarate + Oxidizedferredoxin  (cytosol)

231. rxn11732, EC 1.1.1.95
   NADH + 2-Oxoglutarate + H+ -> NAD + 2-Hydroxyglutarate  (cytosol)

232. D-Lysine:2-oxoglutarate aminotransferase (rxn11943), EC 2.6.1.21
   2-Oxoglutarate + D-Lysine <-> L-Glutamate + 2-Oxo-6-aminocaproate  (cytosol)

233. Reduced ferredoxin:H+ oxidoreductase (rxn05759), EC 1.12.7.2
   2 Oxidizedferredoxin + H2 -> 2 H+ + 2 Reducedferredoxin  (cytosol)

234. Ferredoxin:NADP+ oxidoreductase (rxn05937), EC 1.18.1.2
   NADP + H+ + Reducedferredoxin <-> NADPH + Oxidizedferredoxin  (cytosol)

235. 2-oxobutanoate:ferredoxin 2-oxidoreductase (CoA-propionylating) (rxn05940), EC 1.2.7.1, 1.2.7.2
   CoA + 2-Oxobutyrate + Oxidizedferredoxin <-> CO2 + H+ + Propionyl-CoA + Reducedferredoxin  (cytosol)

236. 3-(indol-3-yl)pyruvate:ferredoxin oxidoreductase (rxn07193), EC 1.2.7.8
   CO2 + H+ + S-2-(Indol-3-yl)acetyl-CoA + Reducedferredoxin -> CoA + Indolepyruvate + Oxidizedferredoxin  (cytosol)

237. rxn90004, EC 2.7.1.40
   Pyruvate + dCTP <-> Phosphoenolpyruvate + dCDP  (cytosol)

238. CTP:pyruvate O2-phosphotransferase (rxn00411), EC 2.7.1.40
   Phosphoenolpyruvate + CDP -> Pyruvate + CTP  (cytosol)

239. rxn90005, EC 2.7.1.40
   Pyruvate + TTP <-> Phosphoenolpyruvate + dTDP  (cytosol)

240. UTP:pyruvate O2-phosphotransferase (rxn00460), EC 2.7.1.40
   UDP + Phosphoenolpyruvate -> Pyruvate + UTP  (cytosol)

241. UTP:D-fructose-6-phosphate 1-phosphotransferase (rxn00556), EC 2.7.1.11
   UTP + D-fructose-6-phosphate -> UDP + D-fructose-1,6-bisphosphate  (cytosol)

242. UTP:Sedoheptulose 7-phosphate 1-phosphotransferase (rxn01347), EC 2.7.1.11
   UTP + Sedoheptulose7-phosphate -> UDP + Sedoheptulose 1,7-bisphosphate  (cytosol)

243. UDP-N-acetylglucosamine diphosphorylase (rxn09486), EC 2.7.7.23
   UTP + N-Acetyl-D-glucosamine1-phosphate <-> PPi + UDP-N-acetyl-D-galactosamine  (cytosol)

244. UDP-N-acetyl-D-galactosamine:D-glucuronyl-N-acetyl-1,3-beta-D- (rxn06741), EC 2.4.1.175
   UDP-N-acetyl-D-galactosamine + D-Glucuronyl-N-acetyl-1,3-beta-D-galactosaminylproteoglycan <-> UDP + N-Acetyl-beta-D-galactosaminyl-1,4-beta-D-glucuronyl-N-acetyl-1,3- beta-D-galactosaminylproteoglycan  (cytosol)

245. UDP-N-acetyl-D-galactosamine pyrophosphohydrolase (periplasm) (rxn09340), EC 3.6.1.45
   H2O + UDP-N-acetyl-D-galactosamine -> UMP + N-Acetyl-D-galactosamine 1-phosphate  (cytosol)

246. UDPMurAc(oyl-L-Ala-D-gamma-Glu-L-Lys-D-Ala-D-Ala):undecaprenyl- (rxn03902), EC 2.7.8.13
   Undecaprenylphosphate + UDP-N-acetylmuramoyl-L-alanyl-D-glutamyl-L-lysyl-D-alanyl-D-alanine <-> UMP + N-acetylmuramoyl-L-alanyl-D-glutamyl-L-lysyl-D-alanyl-D-alanine-diphosphoundecaprenol  (cytosol)

247. UDP-N-acetylglucosamine-N-acetylmuramyl-(pentapeptide)pyrophosphoryl-undecaprenol N-acetylglucosamine transferase (rxn03405), EC 2.4.1.227
   UDP-N-acetylglucosamine + N-acetylmuramoyl-L-alanyl-D-glutamyl-L-lysyl-D-alanyl-D-alanine-diphosphoundecaprenol <-> UDP + Undecaprenyl-diphospho-N-acetylmuramoyl-(N-acetylglucosamine)-L-alanyl-D-glutamyl-L-lysyl-D-alanyl-D-alanine  (cytosol)

248. Undecaprenyl-diphospho-N-acetylmuramoyl-(N-acetylglucosamine)- (rxn03406), EC 6.3.1.2
   ATP + NH3 + Undecaprenyl-diphospho-N-acetylmuramoyl-(N-acetylglucosamine)-L-alanyl-D-glutamyl-L-lysyl-D-alanyl-D-alanine -> ADP + Phosphate + H+ + Undecaprenyl-diphospho-N-acetylmuramoyl-(N-acetylglucosamine)-L-alanyl-D-glutaminyl-L-lysyl-D-alanyl-D-alanine  (cytosol)

249. L-Alanyl-tRNA:UDP-N-acetylmuramoyl-L-alanyl-D-glutamyl-L-lysyl-D- (rxn06836), EC 2.3.2.10
   Undecaprenyl-diphospho-N-acetylmuramoyl-(N-acetylglucosamine)-L-alanyl-D-glutaminyl-L-lysyl-D-alanyl-D-alanine + 5 Glycyl-tRNA(Gly) -> 5 H+ + Undecaprenyl-diphospho-N-acetylmuramoyl-(N-acetylglucosamine)-L- alanyl-D-glutaminyl-L-lysyl-(glycyl)5-D-alanyl-D-alanine + 5 tRNA(Gly)  (cytosol)

250. L-Alanyl-tRNA:UDP-N-acetylmuramoyl-L-alanyl-D-glutamyl-L-lysyl-D- (rxn06837), EC 2.3.2.10
   4 H+ + Undecaprenyl-diphospho-N-acetylmuramoyl-(N-acetylglucosamine)-L- alanyl-D-isoglutaminyl-L-lysyl-(glycyl)5-D-alanyl-D-alanine + 5 tRNA(Gly) -> Undecaprenyl-diphospho-N-acetylmuramoyl-(N-acetylglucosamine)-L-alanyl-D-isoglutaminyl-L-lysyl-D-alanyl-D-alanine + 5 Glycyl-tRNA(Gly)  (cytosol)

251. L-Alanyl-tRNA:UDP-N-acetylmuramoyl-L-alanyl-D-glutamyl-L-lysyl-D- (rxn06838), EC 2.3.2.10
   Undecaprenyl-diphospho-N-acetylmuramoyl-(N-acetylglucosamine)-L-alanyl-D-glutaminyl-meso-2,6-diaminopimeloyl-D-alanyl-D-alanine + 5 Glycyl-tRNA(Gly) -> 5 H+ + Undecaprenyl-diphospho-N-acetylmuramoyl-(N-acetylglucosamine)-L- alanyl-D-glutaminyl-meso-2,6-diaminopimeloyl-(glycyl)5-D-alanyl-D- alanine + 5 tRNA(Gly)  (cytosol)

252. N-acetyl-D-galactosamine 1-phosphatase (periplasm) (rxn08035), EC 3.1.3.10
   H2O + N-Acetyl-D-galactosamine 1-phosphate -> Phosphate + H+ + N-Acetyl-D-chondrosamine  (cytosol)

253. mevalonate kinase (utp) (rxn09614), EC 2.7.1.36
   UTP + Mevalonic acid -> UDP + 5-phosphomevalonate  (cytosol)

254. ITP:pyruvate O2-phosphotransferase (rxn00517), EC 2.7.1.40
   Phosphoenolpyruvate + IDP -> Pyruvate + ITP  (cytosol)

255. ITP:D-hexose 6-phosphotransferase (rxn00518), EC 2.7.1.1
   D-Glucose + ITP -> D-glucose-6-phosphate + IDP  (cytosol)

256. D-Glucose-6-phosphate ketol-isomerase (rxn00558), EC 5.3.1.9
   D-glucose-6-phosphate <-> D-fructose-6-phosphate  (cytosol)

257. Pyrophosphate:D-fructose-6-phosphate 1-phosphotransferase (rxn00551), EC 2.7.1.90
   PPi + D-fructose-6-phosphate -> Phosphate + H+ + D-fructose-1,6-bisphosphate  (cytosol)

258. CTP:D-fructose-6-phosphate 1-phosphotransferase (rxn00554), EC 2.7.1.11
   CTP + D-fructose-6-phosphate -> CDP + D-fructose-1,6-bisphosphate  (cytosol)

259. ITP:D-fructose-6-phosphate 1-phosphotransferase (rxn00557), EC 2.7.1.11
   ITP + D-fructose-6-phosphate -> IDP + D-fructose-1,6-bisphosphate  (cytosol)

260. ITP:D-hexose 6-phosphotransferase (rxn02043), EC 2.7.1.1
   ITP + D-Hexose <-> IDP + D-Hexose 6-phosphate  (cytosol)

261. adentylate kinase (ITP) (rxn08067), EC 2.7.4.3
   AMP + ITP <-> ADP + IDP  (cytosol)

262. D-Mannose-6-phosphate ketol-isomerase (rxn00559), EC 5.3.1.8
   D-mannose-6-phosphate <-> D-fructose-6-phosphate  (cytosol)

263. 1L-myo-Inositol-1-phosphate lyase (isomerizing) (rxn00609), EC 5.5.1.4
   Inositol 1-phosphate <-> D-glucose-6-phosphate  (cytosol)

264. ITP:D-hexose 6-phosphotransferase (rxn00635), EC 2.7.1.1
   ITP + D-Fructose -> D-fructose-6-phosphate + IDP  (cytosol)

265. ITP:D-hexose 6-phosphotransferase (rxn00976), EC 2.7.1.1
   ITP + D-Mannose -> IDP + D-mannose-6-phosphate  (cytosol)

266. ITP:Sedoheptulose 7-phosphate 1-phosphotransferase (rxn01348), EC 2.7.1.11
   ITP + Sedoheptulose7-phosphate -> IDP + Sedoheptulose 1,7-bisphosphate  (cytosol)

267. ITP:D-hexose 6-phosphotransferase (rxn01442), EC 2.7.1.1
   ITP + GLUM -> IDP + D-Glucosamine phosphate  (cytosol)

268. ITP:D-hexose 6-phosphotransferase (rxn02059), EC 2.7.1.1
   ITP + Sorbitol -> IDP + Sorbitol 6-phosphate  (cytosol)

269. CTP:Sedoheptulose 7-phosphate 1-phosphotransferase (rxn01346), EC 2.7.1.11
   CTP + Sedoheptulose7-phosphate -> CDP + Sedoheptulose 1,7-bisphosphate  (cytosol)

270. ribonucleoside-triphosphate reductase (CTP) (flavodoxin) (rxn09237)
   CTP + flavodoxin (reduced) <-> H2O + dCTP + flavodoxin (oxidized)  (cytosol)

271. flavodoxin reductase (NADPH) (rxn08519), EC 1.18.1.2
   NADPH + H+ + flavodoxin (oxidized) <-> NADP + flavodoxin (reduced)  (cytosol)

272. ribonucleoside-triphosphate reductase (ATP) (flavodoxin) (rxn09235)
   ATP + flavodoxin (reduced) <-> H2O + dATP + flavodoxin (oxidized)  (cytosol)

273. rxn90003, EC 2.7.2.3
   H+ + dATP + 3-Phosphoglycerate <-> dADP + 1,3-Bisphospho-D-glycerate  (cytosol)

274. 3-Phospho-D-glyceroyl phosphate phosphohydrolase (rxn01103), EC 3.6.1.7
   H2O + 1,3-Bisphospho-D-glycerate -> Phosphate + 2 H+ + 3-Phosphoglycerate  (cytosol)

275. rxn90002, EC 2.7.2.3
   H+ + 3-Phosphoglycerate + dGTP <-> 1,3-Bisphospho-D-glycerate + dGDP  (cytosol)

276. mevalonate kinase (ctp) (rxn09616), EC 2.7.1.36
   CTP + Mevalonic acid -> CDP + 5-phosphomevalonate  (cytosol)

277. phosphopantothenate-cysteine ligase (rxn10003), EC 6.3.2.5
   CTP + L-Cysteine + 4-phosphopantothenate -> Phosphate + H+ + CDP + (R)-4'-Phosphopantothenoyl-L-cysteine  (cytosol)

278. (S)-2-Aceto-2-hydroxybutanoate pyruvate-lyase (carboxylating) (rxn03194), EC 2.2.1.6
   2-Oxobutyrate + 2-Hydroxyethyl-ThPP -> TPP + 2-Aceto-2-hydroxybutanoate  (cytosol)

279. D-xylulose-5-phosphate:thiamin diphosphate (rxn04676), EC 2.2.1.1, 2.2.1.3
   TPP + D-Xylulose5-phosphate <-> Glyceraldehyde3-phosphate + 2-(1,2-Dihydroxyethyl)-TPP  (cytosol)

280. D-Sedoheptulose-7-phosphate:thiamin diphosphate (rxn04678), EC 2.2.1.1
   TPP + Sedoheptulose7-phosphate <-> ribose-5-phosphate + 2-(1,2-Dihydroxyethyl)-TPP  (cytosol)

281. thiamin diphosphatase, extracellular (rxn09632), EC 3.1.3.2
   2 H2O + TPP -> 2 Phosphate + 2 H+ + Thiamin  (cytosol)

282. Taurodeoxycholate amidohydrolase (rxn03095), EC 3.5.1.24
   H2O + Taurodeoxycholate <-> Taurine + Deoxycholate  (cytosol)

283. trans-1,2-dihydrobenzene-1,2-diol:NADP+ oxidoreductase (rxn00585), EC 1.3.1.20
   NADP + trans-1,2-Dihydrobenzene-1,2-diol -> NADPH + H+ + Catechol  (cytosol)

284. 6-Phospho-beta-D-glucosyl-(1,4)-D-gluxose glucohydrolase (rxn00608), EC 3.2.1.86
   H2O + cellobiose 6-phoshate -> D-Glucose + D-glucose-6-phosphate  (cytosol)

285. xylose isomerase (rxn00223), EC 5.3.1.5
   D-Glucose <-> D-Fructose  (cytosol)

286. ATP:D-fructose 6-phosphotransferase (rxn00547), EC 2.7.1.1, 2.7.1.4
   ATP + D-Fructose -> ADP + D-fructose-6-phosphate  (cytosol)

287. Amylomaltase (maltohexaose) (rxn08129), EC 2.4.1.25
   Maltose + Maltohexaose <-> D-Glucose + Maltoheptaose  (cytosol)

288. Glucokinase (rxn09502), EC 2.7.1.2
   ATP + D-Glucose -> ADP + beta-D-Glucose 6-phosphate  (cytosol)

289. beta-glucosidase (methyl-alpha-D-glucoside) (rxn09978), EC 3.2.1.21
   H2O + alpha-Methyl-D-glucoside <-> D-Glucose + Methanol  (cytosol)

290. beta-glucosidase (rxn09979), EC 3.2.1.21
   H2O + beta-Methylglucoside <-> D-Glucose + Methanol  (cytosol)

291. Hydorogen-peroxide:hydrogen-peroxide oxidoreductase (rxn00427), EC 1.11.1.6, 1.11.1.7
   H2O2 + Methanol -> 2 H2O + Formaldehyde  (cytosol)

292. Protein-L-glutamate-O4-methyl-ester acylhydrolase (rxn06196), EC 3.1.1.61
   H2O + Protein glutamate methyl ester <-> H+ + Methanol + Protein glutamate  (cytosol)

293. S-Adenosyl-L-methionine:protein-L-glutamate O-methyltransferase (rxn06195), EC 2.1.1.80
   S-Adenosyl-L-methionine + Protein glutamate -> S-Adenosyl-homocysteine + Protein glutamate methyl ester  (cytosol)

294. Glycerophosphodiester glycerophosphohydrolase (rxn00622), EC 3.1.4.46
   H2O + Glycerophosphodiester -> Alcohol + Glycerol-3-phosphate  (cytosol)

295. thiol-containing-reductant:hydroperoxide oxidoreductase (rxn12013), EC 1.11.1.15
   H2O + Alcohol + R-S-S-R -> 2 RSH + ROOH  (cytosol)

296. thiol-containing-reductant:hydroperoxide oxidoreductase (rxn07199), EC 1.11.1.15
   2 RSH + ROOH <-> H2O + ROH + R-S-S-R  (cytosol)

297. Glycerone phosphate phosphohydrolase (alkaline optimum) (rxn00743), EC 3.1.3.1
   H2O + Glycerone-phosphate -> Phosphate + H+ + Glycerone  (cytosol)

298. Dethiobiotin:sulfur sulfurtransferase (rxn00796), EC 2.8.1.6
   2 S + Dethiobiotin -> BIOT + H2S  (cytosol)

299. Biotin:apo-[acetyl-CoA:carbondioxide ligase (ADP-forming)] ligase (rxn06726), EC 6.3.4.15
   ATP + H+ + BIOT + Apo-[acetyl-CoA carboxylase] -> PPi + AMP + Holo-[acetyl-CoA carboxylase]  (cytosol)

300. protein N6-(octanoyl)lysine:sulfur sulfurtransferase (rxn07581), EC 2.8.1.8
   2 S-Adenosyl-L-methionine + 2 H2S + Protein N6-(octanoyl)lysine -> 2 L-Methionine + 2 5'-Deoxyadenosine + Protein N6-(lipoyl)lysine  (cytosol)

301. Formate acetyltransferase-glycine (rxn06768), EC 1.97.1.4
   S-Adenosyl-L-methionine + Dihydroflavodoxin + [Formate C-acetyltransferase]-glycine <-> L-Methionine + 5'-Deoxyadenosine + Flavodoxin semiquinone + [Formate C-acetyltransferase]-glycin-2-yl radical  (cytosol)

302. L-methionine:thioredoxin-disulfide S-oxidoreductase (rxn07437), EC 1.8.4.11, 1.8.4.13
   H2O + L-Methionine + trdox <-> trdrd + L-Methionine (S)-S-oxide  (cytosol)

303. APSPTi (rxn05256), EC 1.8.4.10
   APS + trdrd -> AMP + Sulfite + trdox  (cytosol)

304. peptide-L-methionine:thioredoxin-disulfide S-oxidoreductase (rxn06595), EC 1.8.4.11
   H2O + trdox + Peptide-L-methionine <-> trdrd + Peptide-L-methionine (S)-S-oxide  (cytosol)

305. cysteine synthase (Thiosulfate) (rxn05733), EC 4.2.99.8, 2.5.1.47, 2.5.1.49
   H2S2O3 + O-Acetyl-L-serine + trdrd -> Acetate + Sulfite + L-Cysteine + trdox  (cytosol)

306. peptide-methionine:thioredoxin-disulfide S-oxidoreductase (rxn07438), EC 1.8.4.12
   H2O + trdox + Peptide-L-methionine <-> trdrd + Peptide-L-methionine (R)-S-oxide  (cytosol)

307. 2'-Deoxyribonucleoside diphosphate:oxidized-thioredoxin (rxn06641), EC 1.17.4.1
   trdrd + Ribonucleoside diphosphate -> H2O + 2'-Deoxyribonucleoside diphosphate + trdox  (cytosol)

308. L-methionine:thioredoxin-disulfide S-oxidoreductase [L-methionine (rxn07439), EC 1.8.4.14
   H2O + L-Methionine + trdox <-> trdrd + L-Methionine (R)-S-oxide  (cytosol)

309. 2'-Deoxyribonucleoside triphosphate:oxydized-thioredoxin (rxn06648), EC 1.17.4.2
   Ribonucleoside triphosphate + trdrd -> H2O + 2'-Deoxyribonucleoside triphosphate + trdox  (cytosol)

310. D-Galactose:NAD+ 1-oxidoreductase (rxn00809), EC 1.1.1.21
   NADH + Dulcose -> NAD + 3 H+ + Galactose  (cytosol)